Organism: Pseudomonas putida. Proteins placed by automatic annotation (unreviewed entries).

Sub-pathway: precorrin-2 from uroporphyrinogen III
Step 1 of 1: uroporphyrinogen-III C-methyltransferase (EC 2.1.1.107); sirohydrochlorin ferrochelatase (EC 4.99.1.4); precorrin-2 dehydrogenase (EC 1.3.1.76). Genes: cysG (KF715C_ch38710, A0A1L7NG91)
  uroporphyrinogen III + 2 S-adenosyl-L-methionine = precorrin-2 + 2 S-adenosyl-L-homocysteine + H(+) [RHEA:32459]
  siroheme + 2 H(+) = sirohydrochlorin + Fe(2+) [RHEA:24360]
  precorrin-2 + NAD(+) = sirohydrochlorin + NADH + 2 H(+) [RHEA:15613]

Pathway: siroheme biosynthesis (porphyrin-containing compound metabolism) in Pseudomonas putida.
